Synthesis of DNA

Organism: Olea europaea
Source: Plant Reactome R-OEU-9675868; GO: DNA replication (GO:0006260)

Inferred computationally, by protein orthology, from the curated rice pathway; names of forms and residue numbers follow that pathway's proteins.

Part of: S phase
Sub-pathways:
- DNA replication Initiation (followed by: DNA strand Elongation)
- DNA strand Elongation (followed by: Maturation)
- Maturation

Genes (sub-pathways included) (42): OE9A001575, OE9A007482, OE9A008283, OE9A012418, OE9A013960, OE9A014354, OE9A015256, OE9A016672, OE9A016738, OE9A026221, OE9A029705, OE9A030402, OE9A032912, OE9A038501, OE9A050817, OE9A051562, OE9A056125, OE9A058082, OE9A058100, OE9A058187, OE9A064184, OE9A069053, OE9A071857, OE9A074007, OE9A075976, OE9A079986, OE9A081675, OE9A081729, OE9A082939, OE9A084875, OE9A085895, OE9A087627, OE9A088587, OE9A095590, OE9A098038, OE9A100717, OE9A101115, OE9A107658, OE9A111506, OE9A117569, OE9A117723, OE9A119459